Inositol phosphate metabolism - Actinocatenispora thailandica
KEGG pathway atl00562
Organism: Actinocatenispora thailandica (Prokaryotes > Bacteria > Actinomycetota > Actinocatenispora)
The steps and any description are KEGG's general ones. This genome's genes are matched to them by orthology.
Class: Metabolism > Carbohydrate metabolism

Reactions:
1D-myo-Inositol 3-phosphate => myo-Inositol. 1D-myo-Inositol 3-phosphate + H2O <=> myo-Inositol + Orthophosphate (R01187, EC 3.1.3.25). Catalysed by myo-inositol-1(or 4)-monophosphatase: Athai_49900, Athai_03960.
1-Phosphatidyl-D-myo-inositol => Inositol 1-phosphate. 1-Phosphatidyl-D-myo-inositol + H2O <=> Inositol 1-phosphate + 1,2-Diacyl-sn-glycerol (R03332, EC 3.1.4.3). Catalysed by phospholipase C: Athai_14770, plcC_1 (Athai_27100), plcC_2 (Athai_30260).
Inositol 1-phosphate => myo-Inositol. Inositol 1-phosphate + H2O <=> myo-Inositol + Orthophosphate (R01185, EC 3.1.3.25). Catalysed by myo-inositol-1(or 4)-monophosphatase: Athai_49900, Athai_03960.
myo-Inositol <=> 2,4,6/3,5-Pentahydroxycyclohexanone. myo-Inositol + NAD+ <=> 2,4,6/3,5-Pentahydroxycyclohexanone + NADH + H+ (R01183, EC 1.1.1.18). Catalysed by myo-inositol 2-dehydrogenase / D-chiro-inositol 1-dehydrogenase: iolG (Athai_34260).
2,4,6/3,5-Pentahydroxycyclohexanone <=> 3D-3,5/4-Trihydroxycyclohexane-1,2-dione. 2,4,6/3,5-Pentahydroxycyclohexanone <=> 3D-3,5/4-Trihydroxycyclohexane-1,2-dione + H2O (R02782, EC 4.2.1.44). Catalysed by inosose dehydratase: Athai_34280.
3D-3,5/4-Trihydroxycyclohexane-1,2-dione => 5-Deoxy-D-glucuronate. 3D-3,5/4-Trihydroxycyclohexane-1,2-dione + H2O <=> 5-Deoxy-D-glucuronate (R08603, EC 3.7.1.22). Catalysed by 3D-(3,5/4)-trihydroxycyclohexane-1,2-dione acylhydrolase (decyclizing): Athai_34320.
5-Deoxy-D-glucuronate <=> 2-Deoxy-5-keto-D-gluconic acid (R08503, EC 5.3.1.30). Catalysed by 5-deoxy-glucuronate isomerase: Athai_34310.
2-Deoxy-5-keto-D-gluconic acid => 2-Deoxy-5-keto-D-gluconic acid 6-phosphate. 2-Deoxy-5-keto-D-gluconic acid + ATP <=> 2-Deoxy-5-keto-D-gluconic acid 6-phosphate + ADP (R05661, EC 2.7.1.92). Catalysed by 5-dehydro-2-deoxygluconokinase: Athai_34290.
3-Oxopropanoate => Acetyl-CoA. 3-Oxopropanoate + CoA + NAD+ <=> Acetyl-CoA + CO2 + NADH + H+ (R00705, EC 1.2.1.18, 1.2.1.27). Catalysed by malonate-semialdehyde dehydrogenase (acetylating) / methylmalonate-semialdehyde dehydrogenase: mmsA (Athai_34330).
3-Oxopropanoate => Acetyl-CoA. 3-Oxopropanoate + CoA + NADP+ <=> Acetyl-CoA + CO2 + NADPH + H+ (R00706, EC 1.2.1.18). Catalysed by malonate-semialdehyde dehydrogenase (acetylating) / methylmalonate-semialdehyde dehydrogenase: mmsA.
Glycerone phosphate => D-Glyceraldehyde 3-phosphate. D-Glyceraldehyde 3-phosphate <=> Glycerone phosphate (R01015, EC 5.3.1.1). Catalysed by triosephosphate isomerase (TIM): tpiA (Athai_25740).
1D-myo-Inositol 3-phosphate => CDP-1L-myo-inositol. CTP + 1D-myo-Inositol 3-phosphate <=> Diphosphate + CDP-1L-myo-inositol (R09669, EC 2.7.7.74). Catalysed by 1L-myo-inositol 1-phosphate cytidylyltransferase / CDP-L-myo-inositol myo-inositolphosphotransferase: Athai_19700.
CDP-1L-myo-inositol + 1D-myo-Inositol 3-phosphate => Bis(1L-myo-inositol)-3,1'-phosphate 1-phosphate. CDP-1L-myo-inositol + 1D-myo-Inositol 3-phosphate <=> CMP + Bis(1L-myo-inositol)-3,1'-phosphate 1-phosphate (R09670, EC 2.7.8.34). Catalysed by 1L-myo-inositol 1-phosphate cytidylyltransferase / CDP-L-myo-inositol myo-inositolphosphotransferase: Athai_19700.
1D-myo-Inositol 3-phosphate => 1-Phosphatidyl-1D-myo-inositol 3-phosphate. 1D-myo-Inositol 3-phosphate + CDP-diacylglycerol <=> 1-Phosphatidyl-1D-myo-inositol 3-phosphate + CMP (R13328, EC 2.7.8.-). Catalysed by phosphatidylinositol phosphate synthase: Athai_27540.
myo-Inositol 4-phosphate => myo-Inositol. myo-Inositol 4-phosphate + H2O <=> myo-Inositol + Orthophosphate (R01186, EC 3.1.3.25). Catalysed by myo-inositol-1(or 4)-monophosphatase: Athai_49900, Athai_03960.
D-Glucose 6-phosphate <=> 1D-myo-Inositol 3-phosphate (R07324, EC 5.5.1.4). Catalysed by myo-inositol-1-phosphate synthase: Athai_64150.
1D-chiro-Inositol <=> 1-Keto-D-chiro-inositol. 1D-chiro-Inositol + NAD+ <=> 1-Keto-D-chiro-inositol + NADH + H+ (R09951, EC 1.1.1.369). Catalysed by myo-inositol 2-dehydrogenase / D-chiro-inositol 1-dehydrogenase: iolG.

Other genes on the map:
Athai_41400: acid phosphatase [K21302; EC 3.1.3.64]
Athai_41420: acid phosphatase [K21302; EC 3.1.3.64]
